snap_masked-scaffold2035-abinit-gene-0.6 targets (part 1 of 4)
Eragrostis tef, PlantRegMap

Method: promoter motif matches that lie in conserved elements or pass the FunTFBS conservation filter

Targets with a functional binding site (FunTFBS) (400):
maker-scaffold163-snap-gene-0.13, maker-scaffold5782-augustus-gene-0.17, maker-scaffold6799-snap-gene-0.33, maker-scaffold3116-augustus-gene-0.30, maker-scaffold2368-snap-gene-0.43, maker-scaffold940-augustus-gene-2.22, maker-scaffold5682-snap-gene-0.57, maker-scaffold8123-augustus-gene-0.36, maker-scaffold5854-augustus-gene-0.36, snap_masked-scaffold3715-abinit-gene-0.18, snap_masked-scaffold783-abinit-gene-1.19, maker-scaffold5880-augustus-gene-0.16, maker-scaffold664-augustus-gene-0.25, maker-scaffold6288-snap-gene-0.28, maker-scaffold1327-snap-gene-4.56, maker-scaffold4787-snap-gene-0.16, augustus_masked-scaffold1236-abinit-gene-0.3, maker-scaffold1582-augustus-gene-0.13, maker-scaffold1672-augustus-gene-1.32, snap_masked-scaffold2721-abinit-gene-0.8, maker-scaffold1019-augustus-gene-0.34, maker-scaffold166-snap-gene-1.34, maker-scaffold14410-augustus-gene-0.8, augustus_masked-scaffold380-abinit-gene-0.2, maker-scaffold3250-snap-gene-1.30,
maker-scaffold5032-augustus-gene-0.23, maker-scaffold942-snap-gene-0.32, maker-scaffold3522-augustus-gene-1.54, maker-scaffold84-snap-gene-1.16, maker-scaffold75-augustus-gene-0.27, maker-scaffold1155-augustus-gene-1.35, maker-scaffold4163-augustus-gene-1.31, maker-scaffold2138-snap-gene-1.32, maker-scaffold3602-augustus-gene-0.33, maker-scaffold5482-snap-gene-1.63, maker-scaffold1116-augustus-gene-0.41, maker-scaffold5383-augustus-gene-0.39, snap_masked-scaffold3095-abinit-gene-1.10, augustus_masked-scaffold2397-abinit-gene-1.6, maker-scaffold2085-augustus-gene-0.24, maker-scaffold4264-snap-gene-1.34, maker-scaffold1559-snap-gene-0.22, maker-scaffold2050-snap-gene-0.57, maker-scaffold822-snap-gene-0.34, maker-scaffold11034-augustus-gene-0.32, maker-scaffold4118-augustus-gene-0.19, maker-scaffold5456-snap-gene-1.7, maker-scaffold4627-augustus-gene-0.28, maker-scaffold1997-snap-gene-0.23, maker-scaffold7700-augustus-gene-0.30,
maker-scaffold5125-snap-gene-0.25, augustus_masked-scaffold6007-abinit-gene-0.3, augustus_masked-scaffold8973-abinit-gene-0.0, maker-scaffold442-snap-gene-3.20, maker-scaffold4316-augustus-gene-1.36, maker-scaffold8012-snap-gene-1.45, maker-scaffold7017-snap-gene-0.31, maker-scaffold6551-snap-gene-0.42, maker-scaffold8745-augustus-gene-0.24, augustus_masked-scaffold7009-abinit-gene-2.5, augustus_masked-scaffold2426-abinit-gene-1.1, augustus_masked-scaffold3829-abinit-gene-0.3, maker-scaffold9640-augustus-gene-0.31, maker-scaffold2923-snap-gene-1.47, maker-scaffold2847-augustus-gene-2.34, maker-scaffold2360-snap-gene-2.52, maker-scaffold6383-augustus-gene-1.41, maker-scaffold38-snap-gene-0.30, maker-scaffold5565-augustus-gene-1.14, maker-scaffold1224-snap-gene-0.26, maker-scaffold5926-augustus-gene-1.39, maker-scaffold2509-augustus-gene-0.31, maker-scaffold3190-augustus-gene-0.24, maker-scaffold12244-snap-gene-0.15, maker-scaffold2735-augustus-gene-0.26,
maker-scaffold1913-snap-gene-0.48, maker-scaffold4866-snap-gene-1.3, maker-scaffold8012-augustus-gene-1.42, augustus_masked-scaffold2788-abinit-gene-2.1, maker-scaffold1849-snap-gene-1.52, maker-scaffold6072-augustus-gene-1.43, snap_masked-scaffold7013-abinit-gene-0.14, maker-scaffold6647-augustus-gene-0.51, maker-scaffold1281-snap-gene-1.60, maker-scaffold5252-augustus-gene-1.34, maker-scaffold5503-snap-gene-0.15, maker-scaffold9310-snap-gene-0.29, maker-scaffold6062-snap-gene-0.31, augustus_masked-scaffold3118-abinit-gene-0.0, augustus_masked-scaffold225-abinit-gene-0.0, maker-scaffold10711-augustus-gene-0.17, maker-scaffold3096-augustus-gene-1.59, maker-scaffold2802-snap-gene-0.26, maker-scaffold2307-snap-gene-1.50, maker-scaffold6051-snap-gene-0.36, augustus_masked-scaffold2421-abinit-gene-0.0, maker-scaffold4789-snap-gene-0.26, maker-scaffold27-snap-gene-0.29, maker-scaffold2694-snap-gene-2.31, maker-scaffold2822-augustus-gene-1.12,
maker-scaffold1068-snap-gene-1.33, snap_masked-scaffold5298-abinit-gene-0.14, maker-scaffold1065-augustus-gene-0.37, snap_masked-scaffold11974-abinit-gene-0.10, maker-scaffold4515-augustus-gene-1.24, snap_masked-scaffold2738-abinit-gene-0.26, maker-scaffold2838-augustus-gene-0.31, maker-scaffold7707-augustus-gene-1.32, maker-scaffold5257-augustus-gene-0.26, snap_masked-scaffold5551-abinit-gene-0.20, augustus_masked-scaffold789-abinit-gene-1.2, maker-scaffold509-snap-gene-1.33, maker-scaffold11985-snap-gene-0.15, maker-scaffold6059-augustus-gene-0.17, maker-scaffold2855-augustus-gene-0.39, maker-scaffold97-augustus-gene-0.18, maker-scaffold245-snap-gene-0.22, maker-scaffold5795-augustus-gene-0.36, maker-scaffold6517-augustus-gene-1.17, maker-scaffold566-snap-gene-0.38, maker-scaffold130-snap-gene-4.14, maker-scaffold3078-snap-gene-0.22, maker-scaffold2566-augustus-gene-1.56, maker-scaffold115-snap-gene-2.40, maker-scaffold4723-augustus-gene-0.26,
maker-scaffold4944-snap-gene-0.31, maker-scaffold3482-augustus-gene-0.29, snap_masked-scaffold17886-abinit-gene-0.4, snap_masked-scaffold5811-abinit-gene-0.7, maker-scaffold3167-snap-gene-1.66, snap_masked-scaffold1905-abinit-gene-0.25, maker-scaffold6077-augustus-gene-0.25, maker-scaffold7178-snap-gene-0.22, maker-scaffold3482-augustus-gene-0.36, maker-scaffold5358-augustus-gene-0.25, maker-scaffold1614-augustus-gene-1.34, maker-scaffold2083-snap-gene-0.8, augustus_masked-scaffold546-abinit-gene-0.2, maker-scaffold521-augustus-gene-0.20, augustus_masked-scaffold6734-abinit-gene-0.0, maker-scaffold3771-augustus-gene-0.41, maker-scaffold1327-augustus-gene-5.39, maker-scaffold1156-augustus-gene-0.40, maker-scaffold119-augustus-gene-2.35, maker-scaffold2025-snap-gene-1.55, snap_masked-scaffold883-abinit-gene-1.31, maker-scaffold159-augustus-gene-1.44, maker-scaffold4924-augustus-gene-0.32, maker-scaffold1301-snap-gene-0.43, maker-scaffold5125-augustus-gene-0.24,
maker-scaffold489-snap-gene-2.66, maker-scaffold1698-snap-gene-0.43, augustus_masked-scaffold323-abinit-gene-0.3, maker-scaffold2085-snap-gene-1.39, maker-scaffold1300-augustus-gene-1.51, maker-scaffold1016-snap-gene-0.24, maker-scaffold5436-snap-gene-0.39, maker-scaffold981-snap-gene-0.39, maker-scaffold4318-augustus-gene-0.30, augustus_masked-scaffold2163-abinit-gene-1.0, maker-scaffold3284-snap-gene-0.31, maker-scaffold5524-augustus-gene-0.25, maker-scaffold467-snap-gene-0.46, maker-scaffold1275-snap-gene-1.40, maker-scaffold7649-snap-gene-0.42, maker-scaffold5674-augustus-gene-1.31, snap_masked-scaffold1067-abinit-gene-1.33, maker-scaffold5125-augustus-gene-0.23, maker-scaffold2822-snap-gene-0.42, snap_masked-scaffold3711-abinit-gene-0.17, maker-scaffold2703-snap-gene-1.62, maker-scaffold1930-snap-gene-0.18, maker-scaffold1071-augustus-gene-1.18, snap_masked-scaffold1182-abinit-gene-0.22, maker-scaffold3646-snap-gene-0.25,
maker-scaffold653-augustus-gene-1.13, augustus_masked-scaffold4600-abinit-gene-1.4, maker-scaffold4369-augustus-gene-1.21, maker-scaffold1155-augustus-gene-1.32, maker-scaffold10015-augustus-gene-0.22, maker-scaffold3328-augustus-gene-0.23, maker-scaffold7646-augustus-gene-0.19, maker-scaffold3096-augustus-gene-1.50, augustus_masked-scaffold6535-abinit-gene-0.6, maker-scaffold3640-augustus-gene-0.5, maker-scaffold17543-augustus-gene-0.10, snap_masked-scaffold7293-abinit-gene-0.5, maker-scaffold2717-snap-gene-0.47, augustus_masked-scaffold6594-abinit-gene-0.1, maker-scaffold3061-augustus-gene-0.28, maker-scaffold1080-snap-gene-0.35, maker-scaffold9978-augustus-gene-0.47, maker-scaffold3907-augustus-gene-0.28, maker-scaffold7636-augustus-gene-0.22, maker-scaffold2717-snap-gene-0.54, maker-scaffold474-augustus-gene-0.37, maker-scaffold10960-snap-gene-1.40, maker-scaffold324-augustus-gene-1.29, augustus_masked-scaffold1636-abinit-gene-2.2, snap_masked-scaffold22-abinit-gene-1.14,
maker-scaffold1309-augustus-gene-2.40, maker-scaffold7054-snap-gene-0.7, maker-scaffold1767-snap-gene-1.34, maker-scaffold6552-snap-gene-0.41, maker-scaffold10015-snap-gene-0.33, augustus_masked-scaffold1663-abinit-gene-0.0, maker-scaffold140-augustus-gene-0.35, maker-scaffold1261-snap-gene-0.31, snap_masked-scaffold1219-abinit-gene-0.21, maker-scaffold2301-snap-gene-2.53, maker-scaffold356-augustus-gene-1.33, maker-scaffold5151-augustus-gene-0.25, maker-scaffold7642-augustus-gene-0.6, maker-scaffold444-snap-gene-0.44, snap_masked-scaffold10960-abinit-gene-1.28, maker-scaffold3648-snap-gene-1.38, maker-scaffold4888-snap-gene-0.32, maker-scaffold73-snap-gene-0.45, augustus_masked-scaffold3942-abinit-gene-1.10, maker-scaffold722-augustus-gene-1.33, maker-scaffold5242-snap-gene-0.29, maker-scaffold575-snap-gene-0.25, maker-scaffold6369-snap-gene-0.29, maker-scaffold2840-augustus-gene-1.41, maker-scaffold4380-snap-gene-2.33,
augustus_masked-scaffold2227-abinit-gene-1.1, maker-scaffold196-snap-gene-0.41, maker-scaffold2192-augustus-gene-2.20, maker-scaffold2301-augustus-gene-2.37, maker-scaffold2932-augustus-gene-0.35, maker-scaffold3754-augustus-gene-0.41, maker-scaffold4829-augustus-gene-0.47, snap_masked-scaffold12157-abinit-gene-0.9, maker-scaffold1201-augustus-gene-1.28, maker-scaffold756-augustus-gene-0.34, maker-scaffold8631-snap-gene-0.5, maker-scaffold231-augustus-gene-2.40, augustus_masked-scaffold2045-abinit-gene-1.1, maker-scaffold113-snap-gene-0.31, maker-scaffold5669-snap-gene-0.29, maker-scaffold9237-augustus-gene-0.32, maker-scaffold2754-augustus-gene-0.39, maker-scaffold7591-augustus-gene-0.33, maker-scaffold10869-augustus-gene-0.28, maker-scaffold3973-snap-gene-2.40, maker-scaffold11304-snap-gene-0.9, maker-scaffold4959-snap-gene-1.39, maker-scaffold2922-snap-gene-0.46, maker-scaffold6642-augustus-gene-0.32, maker-scaffold6517-snap-gene-0.39,
maker-scaffold467-augustus-gene-1.21, maker-scaffold10630-augustus-gene-0.36, maker-scaffold6628-snap-gene-0.16, maker-scaffold2729-snap-gene-1.22, maker-scaffold1280-snap-gene-1.40, maker-scaffold3161-augustus-gene-0.56, maker-scaffold1344-snap-gene-1.54, maker-scaffold9736-augustus-gene-0.7, maker-scaffold931-augustus-gene-0.27, maker-scaffold1405-augustus-gene-1.45, maker-scaffold2540-snap-gene-1.32, augustus_masked-scaffold10372-abinit-gene-0.6, maker-scaffold2814-augustus-gene-0.32, maker-scaffold2176-snap-gene-0.37, maker-scaffold11270-augustus-gene-0.32, maker-scaffold5436-augustus-gene-0.31, maker-scaffold5674-snap-gene-1.36, snap_masked-scaffold1509-abinit-gene-1.25, maker-scaffold52-augustus-gene-0.29, augustus_masked-scaffold7214-abinit-gene-0.6, maker-scaffold5032-augustus-gene-0.19, maker-scaffold9444-augustus-gene-0.25, augustus_masked-scaffold3181-abinit-gene-0.18, maker-scaffold832-snap-gene-1.23, snap_masked-scaffold3856-abinit-gene-0.19,
snap_masked-scaffold5768-abinit-gene-2.7, maker-scaffold9355-augustus-gene-0.20, maker-scaffold3419-snap-gene-0.45, maker-scaffold4318-augustus-gene-0.26, maker-scaffold3377-augustus-gene-0.25, maker-scaffold6472-augustus-gene-0.26, maker-scaffold5020-snap-gene-1.32, maker-scaffold5193-snap-gene-0.45, maker-scaffold5165-augustus-gene-0.19, snap_masked-scaffold3634-abinit-gene-0.31, snap_masked-scaffold2828-abinit-gene-0.27, maker-scaffold10320-snap-gene-0.13, augustus_masked-scaffold7208-abinit-gene-0.9, maker-scaffold5820-snap-gene-0.34, maker-scaffold10598-augustus-gene-0.36, maker-scaffold836-snap-gene-0.23, maker-scaffold4011-snap-gene-1.46, maker-scaffold6624-augustus-gene-0.18, maker-scaffold10372-snap-gene-0.25, maker-scaffold3373-snap-gene-0.51, augustus_masked-scaffold4671-abinit-gene-2.0, maker-scaffold1362-augustus-gene-1.34, maker-scaffold5029-augustus-gene-0.25, maker-scaffold11899-augustus-gene-0.23, maker-scaffold2045-snap-gene-2.66,
maker-scaffold1931-augustus-gene-0.41, maker-scaffold3184-augustus-gene-0.11, maker-scaffold4599-snap-gene-1.47, snap_masked-scaffold118-abinit-gene-1.41, snap_masked-scaffold738-abinit-gene-2.19, maker-scaffold2938-snap-gene-2.18, snap_masked-scaffold10043-abinit-gene-0.4, maker-scaffold9268-augustus-gene-0.35, maker-scaffold3685-snap-gene-2.14, maker-scaffold3456-augustus-gene-0.18, augustus_masked-scaffold3685-abinit-gene-1.6, maker-scaffold6284-augustus-gene-0.32, maker-scaffold1979-augustus-gene-1.23, maker-scaffold2868-snap-gene-0.39, augustus_masked-scaffold1302-abinit-gene-0.4, maker-scaffold3494-snap-gene-0.24, maker-scaffold106-snap-gene-1.35, maker-scaffold2224-augustus-gene-0.33, maker-scaffold3326-augustus-gene-0.39, maker-scaffold461-snap-gene-1.39, maker-scaffold9608-snap-gene-0.36, maker-scaffold1997-augustus-gene-0.20, augustus_masked-scaffold2124-abinit-gene-0.9, maker-scaffold2847-augustus-gene-2.31, maker-scaffold2321-snap-gene-0.26,
maker-scaffold5492-augustus-gene-0.38, maker-scaffold2112-snap-gene-2.34, maker-scaffold2779-snap-gene-1.70, maker-scaffold9364-augustus-gene-0.11, maker-scaffold5242-augustus-gene-0.23, maker-scaffold2910-augustus-gene-0.30, maker-scaffold7591-snap-gene-0.42, augustus_masked-scaffold435-abinit-gene-1.12, maker-scaffold3395-augustus-gene-0.24, maker-scaffold10562-augustus-gene-0.8, maker-scaffold6629-augustus-gene-0.4, augustus_masked-scaffold2923-abinit-gene-2.4, maker-scaffold2938-augustus-gene-1.56, augustus_masked-scaffold5482-abinit-gene-1.0, maker-scaffold1781-snap-gene-0.19, maker-scaffold4931-augustus-gene-1.10, augustus_masked-scaffold2596-abinit-gene-0.2, maker-scaffold8623-augustus-gene-0.53, maker-scaffold15654-snap-gene-0.4, maker-scaffold3152-augustus-gene-0.20, snap_masked-scaffold8133-abinit-gene-0.13, augustus_masked-scaffold535-abinit-gene-1.7, maker-scaffold6599-augustus-gene-0.15, maker-scaffold10187-augustus-gene-0.38, maker-scaffold1256-augustus-gene-1.46,
maker-scaffold8934-snap-gene-1.38, maker-scaffold84-augustus-gene-1.13, snap_masked-scaffold2739-abinit-gene-0.14, maker-scaffold781-augustus-gene-4.37, maker-scaffold3930-snap-gene-0.21, maker-scaffold6445-augustus-gene-0.33, maker-scaffold1137-augustus-gene-0.29, maker-scaffold364-snap-gene-1.39, maker-scaffold740-snap-gene-1.37, maker-scaffold4121-augustus-gene-0.22, maker-scaffold2400-snap-gene-2.46, maker-scaffold6912-snap-gene-0.36, maker-scaffold9978-augustus-gene-0.41, augustus_masked-scaffold14236-abinit-gene-0.0, augustus_masked-scaffold1973-abinit-gene-0.5, maker-scaffold6167-snap-gene-0.46, maker-scaffold5550-snap-gene-1.41, maker-scaffold2205-snap-gene-0.38, maker-scaffold3091-augustus-gene-2.29, maker-scaffold3167-snap-gene-1.59, maker-scaffold10177-snap-gene-0.23, maker-scaffold763-augustus-gene-0.25, maker-scaffold269-augustus-gene-0.41, snap_masked-scaffold7456-abinit-gene-0.8, augustus_masked-scaffold1996-abinit-gene-0.11,
maker-scaffold9251-snap-gene-0.13, maker-scaffold5353-snap-gene-1.29, maker-scaffold6561-snap-gene-0.25, snap_masked-scaffold1533-abinit-gene-0.15, maker-scaffold4510-snap-gene-0.11, maker-scaffold4532-augustus-gene-0.29, maker-scaffold1225-augustus-gene-0.23, maker-scaffold1962-augustus-gene-0.32, maker-scaffold2018-snap-gene-1.49, maker-scaffold5600-augustus-gene-0.37, augustus_masked-scaffold1052-abinit-gene-0.0, maker-scaffold8154-snap-gene-0.26, augustus_masked-scaffold4239-abinit-gene-0.5, augustus_masked-scaffold2307-abinit-gene-1.7, maker-scaffold3685-snap-gene-1.61, maker-scaffold1282-augustus-gene-0.21, maker-scaffold9740-snap-gene-0.15, augustus_masked-scaffold8224-abinit-gene-0.1, maker-scaffold556-snap-gene-1.30, maker-scaffold5841-augustus-gene-1.46, maker-scaffold3116-augustus-gene-1.46, maker-scaffold553-snap-gene-1.40, augustus_masked-scaffold5896-abinit-gene-0.2, maker-scaffold2855-snap-gene-0.46, maker-scaffold750-augustus-gene-1.36

Targets with a motif in a conserved element (2199):
augustus_masked-scaffold1007-abinit-gene-1.4, augustus_masked-scaffold1013-abinit-gene-1.0, augustus_masked-scaffold1016-abinit-gene-0.6, augustus_masked-scaffold10194-abinit-gene-0.1, augustus_masked-scaffold1022-abinit-gene-0.1, augustus_masked-scaffold10224-abinit-gene-0.2, augustus_masked-scaffold1023-abinit-gene-1.3, augustus_masked-scaffold1042-abinit-gene-1.0, augustus_masked-scaffold10444-abinit-gene-0.1, augustus_masked-scaffold105-abinit-gene-5.15, augustus_masked-scaffold1050-abinit-gene-0.6, augustus_masked-scaffold10663-abinit-gene-0.8, augustus_masked-scaffold1068-abinit-gene-0.7, augustus_masked-scaffold10741-abinit-gene-0.0, augustus_masked-scaffold10818-abinit-gene-1.2, augustus_masked-scaffold10896-abinit-gene-0.5, augustus_masked-scaffold10956-abinit-gene-0.1, augustus_masked-scaffold1104-abinit-gene-1.9, augustus_masked-scaffold1105-abinit-gene-0.3, augustus_masked-scaffold11116-abinit-gene-0.0, augustus_masked-scaffold11190-abinit-gene-0.13, augustus_masked-scaffold112-abinit-gene-0.0, augustus_masked-scaffold11367-abinit-gene-0.13, augustus_masked-scaffold1145-abinit-gene-1.13, augustus_masked-scaffold115-abinit-gene-2.4,
augustus_masked-scaffold1165-abinit-gene-0.1, augustus_masked-scaffold11803-abinit-gene-0.1, augustus_masked-scaffold11828-abinit-gene-0.8, augustus_masked-scaffold12077-abinit-gene-0.20, augustus_masked-scaffold12125-abinit-gene-0.0, augustus_masked-scaffold12314-abinit-gene-0.0, augustus_masked-scaffold1236-abinit-gene-0.8, augustus_masked-scaffold12853-abinit-gene-0.1, augustus_masked-scaffold12946-abinit-gene-0.5, augustus_masked-scaffold1327-abinit-gene-5.5, augustus_masked-scaffold1355-abinit-gene-0.7, augustus_masked-scaffold13740-abinit-gene-0.1, augustus_masked-scaffold1400-abinit-gene-0.14, augustus_masked-scaffold1418-abinit-gene-1.1, augustus_masked-scaffold1456-abinit-gene-1.6, augustus_masked-scaffold150-abinit-gene-0.6, augustus_masked-scaffold1522-abinit-gene-0.7, augustus_masked-scaffold1559-abinit-gene-0.0, augustus_masked-scaffold15732-abinit-gene-0.1, augustus_masked-scaffold1587-abinit-gene-0.7, augustus_masked-scaffold16247-abinit-gene-0.0, augustus_masked-scaffold169-abinit-gene-0.10, augustus_masked-scaffold1740-abinit-gene-0.2, augustus_masked-scaffold1774-abinit-gene-0.11, augustus_masked-scaffold18107-abinit-gene-0.1,
augustus_masked-scaffold1811-abinit-gene-0.1, augustus_masked-scaffold1822-abinit-gene-1.1, augustus_masked-scaffold183-abinit-gene-0.6, augustus_masked-scaffold1850-abinit-gene-1.14, augustus_masked-scaffold1853-abinit-gene-0.5, augustus_masked-scaffold1896-abinit-gene-0.8, augustus_masked-scaffold1902-abinit-gene-0.2, augustus_masked-scaffold1915-abinit-gene-1.4, augustus_masked-scaffold1942-abinit-gene-0.1, augustus_masked-scaffold2019-abinit-gene-0.1, augustus_masked-scaffold2085-abinit-gene-2.0, augustus_masked-scaffold2117-abinit-gene-0.1, augustus_masked-scaffold2134-abinit-gene-1.5, augustus_masked-scaffold21502-abinit-gene-0.1, augustus_masked-scaffold2327-abinit-gene-1.9, augustus_masked-scaffold2360-abinit-gene-3.2, augustus_masked-scaffold2401-abinit-gene-0.1, augustus_masked-scaffold2422-abinit-gene-1.6, augustus_masked-scaffold2525-abinit-gene-0.10, augustus_masked-scaffold2572-abinit-gene-1.5, augustus_masked-scaffold269-abinit-gene-0.14, augustus_masked-scaffold2703-abinit-gene-0.1, augustus_masked-scaffold2714-abinit-gene-1.9, augustus_masked-scaffold2780-abinit-gene-0.5, augustus_masked-scaffold2786-abinit-gene-0.11,
augustus_masked-scaffold2802-abinit-gene-0.0, augustus_masked-scaffold2806-abinit-gene-0.11, augustus_masked-scaffold2807-abinit-gene-0.8, augustus_masked-scaffold2832-abinit-gene-0.3, augustus_masked-scaffold2848-abinit-gene-0.2, augustus_masked-scaffold2858-abinit-gene-0.2, augustus_masked-scaffold286-abinit-gene-0.7, augustus_masked-scaffold287-abinit-gene-0.6, augustus_masked-scaffold2913-abinit-gene-2.4, augustus_masked-scaffold2913-abinit-gene-3.6, augustus_masked-scaffold2975-abinit-gene-2.9, augustus_masked-scaffold3014-abinit-gene-0.1, augustus_masked-scaffold3047-abinit-gene-0.4, augustus_masked-scaffold3091-abinit-gene-0.6, augustus_masked-scaffold3099-abinit-gene-1.5, augustus_masked-scaffold3116-abinit-gene-2.7, augustus_masked-scaffold313-abinit-gene-0.6, augustus_masked-scaffold3140-abinit-gene-0.10, augustus_masked-scaffold3145-abinit-gene-0.0, augustus_masked-scaffold3213-abinit-gene-1.2, augustus_masked-scaffold3234-abinit-gene-0.0, augustus_masked-scaffold3247-abinit-gene-1.11, augustus_masked-scaffold3265-abinit-gene-0.0, augustus_masked-scaffold3334-abinit-gene-1.8, augustus_masked-scaffold3337-abinit-gene-0.5,
augustus_masked-scaffold3430-abinit-gene-1.6, augustus_masked-scaffold35-abinit-gene-0.3, augustus_masked-scaffold352-abinit-gene-0.1, augustus_masked-scaffold3538-abinit-gene-0.5, augustus_masked-scaffold3548-abinit-gene-2.2, augustus_masked-scaffold3560-abinit-gene-2.0, augustus_masked-scaffold3578-abinit-gene-2.6, augustus_masked-scaffold3622-abinit-gene-0.5, augustus_masked-scaffold366-abinit-gene-0.6, augustus_masked-scaffold3685-abinit-gene-1.14, augustus_masked-scaffold3727-abinit-gene-1.5, augustus_masked-scaffold3754-abinit-gene-0.9, augustus_masked-scaffold3767-abinit-gene-2.2, augustus_masked-scaffold3774-abinit-gene-0.2, augustus_masked-scaffold3809-abinit-gene-0.6, augustus_masked-scaffold3829-abinit-gene-1.9, augustus_masked-scaffold383-abinit-gene-2.6, augustus_masked-scaffold3838-abinit-gene-0.1, augustus_masked-scaffold3854-abinit-gene-0.4, augustus_masked-scaffold3858-abinit-gene-0.6, augustus_masked-scaffold3867-abinit-gene-0.3, augustus_masked-scaffold390-abinit-gene-1.8, augustus_masked-scaffold3901-abinit-gene-1.16, augustus_masked-scaffold4023-abinit-gene-0.14, augustus_masked-scaffold404-abinit-gene-4.8,
augustus_masked-scaffold409-abinit-gene-2.7, augustus_masked-scaffold411-abinit-gene-0.4, augustus_masked-scaffold4222-abinit-gene-0.6, augustus_masked-scaffold4241-abinit-gene-0.0, augustus_masked-scaffold4297-abinit-gene-0.8, augustus_masked-scaffold430-abinit-gene-0.4, augustus_masked-scaffold4318-abinit-gene-1.7, augustus_masked-scaffold4394-abinit-gene-0.2, augustus_masked-scaffold4508-abinit-gene-0.1, augustus_masked-scaffold4519-abinit-gene-0.10, augustus_masked-scaffold4523-abinit-gene-0.9, augustus_masked-scaffold4682-abinit-gene-0.4, augustus_masked-scaffold4715-abinit-gene-0.0, augustus_masked-scaffold482-abinit-gene-0.6, augustus_masked-scaffold4911-abinit-gene-0.4, augustus_masked-scaffold4911-abinit-gene-0.5, augustus_masked-scaffold4937-abinit-gene-0.3, augustus_masked-scaffold4957-abinit-gene-0.2, augustus_masked-scaffold4970-abinit-gene-0.10, augustus_masked-scaffold504-abinit-gene-1.6, augustus_masked-scaffold5051-abinit-gene-1.1, augustus_masked-scaffold512-abinit-gene-1.9, augustus_masked-scaffold5160-abinit-gene-0.5, augustus_masked-scaffold5283-abinit-gene-0.10, augustus_masked-scaffold5376-abinit-gene-0.9,
augustus_masked-scaffold5387-abinit-gene-0.2, augustus_masked-scaffold5404-abinit-gene-0.0, augustus_masked-scaffold5475-abinit-gene-0.7, augustus_masked-scaffold548-abinit-gene-0.9, augustus_masked-scaffold5483-abinit-gene-1.0, augustus_masked-scaffold5600-abinit-gene-2.1, augustus_masked-scaffold5603-abinit-gene-0.0, augustus_masked-scaffold5613-abinit-gene-0.4, augustus_masked-scaffold5757-abinit-gene-0.10, augustus_masked-scaffold587-abinit-gene-1.14, augustus_masked-scaffold590-abinit-gene-0.8, augustus_masked-scaffold6015-abinit-gene-0.4, augustus_masked-scaffold603-abinit-gene-1.5, augustus_masked-scaffold6167-abinit-gene-1.7, augustus_masked-scaffold624-abinit-gene-0.4, augustus_masked-scaffold6267-abinit-gene-0.5, augustus_masked-scaffold6363-abinit-gene-1.4, augustus_masked-scaffold642-abinit-gene-0.3, augustus_masked-scaffold647-abinit-gene-2.1, augustus_masked-scaffold652-abinit-gene-0.3, augustus_masked-scaffold6523-abinit-gene-1.1, augustus_masked-scaffold6582-abinit-gene-0.0, augustus_masked-scaffold6669-abinit-gene-0.1, augustus_masked-scaffold6829-abinit-gene-0.6, augustus_masked-scaffold6862-abinit-gene-0.2,
augustus_masked-scaffold6881-abinit-gene-1.2, augustus_masked-scaffold696-abinit-gene-0.7, augustus_masked-scaffold6986-abinit-gene-0.12, augustus_masked-scaffold7106-abinit-gene-0.2, augustus_masked-scaffold7189-abinit-gene-0.3, augustus_masked-scaffold722-abinit-gene-0.6, augustus_masked-scaffold7344-abinit-gene-0.3, augustus_masked-scaffold7347-abinit-gene-2.0, augustus_masked-scaffold7362-abinit-gene-0.4, augustus_masked-scaffold7500-abinit-gene-0.3, augustus_masked-scaffold756-abinit-gene-1.7, augustus_masked-scaffold7562-abinit-gene-0.4, augustus_masked-scaffold7562-abinit-gene-0.5, augustus_masked-scaffold7621-abinit-gene-0.1, augustus_masked-scaffold7631-abinit-gene-1.2, augustus_masked-scaffold773-abinit-gene-0.8, augustus_masked-scaffold7838-abinit-gene-0.0, augustus_masked-scaffold785-abinit-gene-0.1, augustus_masked-scaffold7868-abinit-gene-0.2, augustus_masked-scaffold802-abinit-gene-0.4, augustus_masked-scaffold806-abinit-gene-2.1, augustus_masked-scaffold8204-abinit-gene-0.2, augustus_masked-scaffold827-abinit-gene-0.9, augustus_masked-scaffold8279-abinit-gene-0.11, augustus_masked-scaffold8554-abinit-gene-0.2,
augustus_masked-scaffold8580-abinit-gene-0.2, augustus_masked-scaffold8623-abinit-gene-0.18, augustus_masked-scaffold8674-abinit-gene-0.4, augustus_masked-scaffold8707-abinit-gene-0.2, augustus_masked-scaffold879-abinit-gene-1.7, augustus_masked-scaffold954-abinit-gene-0.11, augustus_masked-scaffold958-abinit-gene-0.5, augustus_masked-scaffold968-abinit-gene-0.5, augustus_masked-scaffold982-abinit-gene-0.4, augustus_masked-scaffold982-abinit-gene-0.5, maker-scaffold100-augustus-gene-0.32, maker-scaffold100-snap-gene-1.59, maker-scaffold10016-augustus-gene-0.10, maker-scaffold1004-augustus-gene-0.41, maker-scaffold1004-augustus-gene-1.27, maker-scaffold10065-snap-gene-0.17, maker-scaffold1007-snap-gene-0.46, maker-scaffold10080-snap-gene-0.50, maker-scaffold10091-snap-gene-0.22, maker-scaffold10091-snap-gene-0.25, maker-scaffold1013-augustus-gene-0.29, maker-scaffold10161-augustus-gene-0.33, maker-scaffold10208-augustus-gene-0.39, maker-scaffold1022-snap-gene-1.46, maker-scaffold10230-snap-gene-0.8
